Organism: Saccharopolyspora hirsuta. Proteins placed by automatic annotation (unreviewed entries).

Sub-pathway: L-seryl-tRNA(Sec) from L-serine and tRNA(Sec)
Step 1 of 1: serine--tRNA ligase (EC 6.1.1.11). Genes: serS (F1721_07205, A0A5M7C8X2)
  tRNA(Ser) + L-serine + ATP = L-seryl-tRNA(Ser) + AMP + diphosphate + H(+) [RHEA:12292]
  tRNA(Sec) + L-serine + ATP = L-seryl-tRNA(Sec) + AMP + diphosphate + H(+) [RHEA:42580]

Sub-pathway: selenocysteinyl-tRNA(Sec) from L-seryl-tRNA(Sec) (bacterial route)
Step 1 of 1: L-seryl-tRNA(Sec) selenium transferase (EC 2.9.1.1). Genes: selA (F1721_11860, A0A5M7C7U7)
  L-seryl-tRNA(Sec) + selenophosphate + H(+) = L-selenocysteinyl-tRNA(Sec) + phosphate [RHEA:22728]

Pathway: selenocysteinyl-tRNA(Sec) biosynthesis (aminoacyl-trna biosynthesis) in Saccharopolyspora hirsuta.
